Target: Cbl
Organism: Rattus norvegicus (translated from human by orthology)
Evidence: text mining, prediction, high-throughput screens or automatic expansion of pathway diagrams; not curated as such by hand
Identifier: D3ZV15

Text-mined or predicted regulation:
- Phosphorylation at Ser451 by A0A8I6A6S0 [PhosphoNetworks]; Cdk7 [PhosphoNetworks]; Wee1 [PhosphoNetworks]
- Phosphorylation at Tyr673 by Dyrk2 [PhosphoNetworks]; Fgfr2 [PhosphoNetworks]; Fgr [PhosphoNetworks]; Ptk2b [PhosphoNetworks]; Tyro3 [PhosphoNetworks]
- Phosphorylation at Tyr699 by Pdgfrb [KEA, Li2012; PMID 17570479]; Vav1 [REACH; PMID 20940296]; A6ID14 [PhosphoNetworks]; A6KM34 [Reactome]